Target: A0A8I6GCB5
Organism: Rattus norvegicus (translated from human by orthology)
Identifier: A0A8I6GCB5

Regulation collected from pathway and interaction resources:
- Bcl2l1 inhibits A0A8I6GCB5 [ACSN, BioGRID, CA1, Cui2007, HINT, HPRD, InnateDB, IntAct, KEGG, KEGG-MEDICUS, Lit-BM-17, SIGNOR, SPIKE, Wang; PMID 12419244, 15486085, 9027312, 8596636, 11060313, 14766748, 15131699, 16151013, 17289999, 17525735, 19427863, 21199865, 21458670, 21567405, 21671007, 21852238, 22705850, 24814347, 29749471, 33961781, 9111042, 9372935, 9388232, 11283018, 9153240, 9742125, 18547146, 18981409, 19074440, 25241761, 12853473, 14963330, 26186194, 26496610, 28202514, 9824152, 9670005, 18178565, 16189514]
- Bcl2l1 (Bcl-2-like protein 1) inhibits A0A8I6GCB5 [ACSN, BioGRID, CA1, Cui2007, HINT, HPRD, InnateDB, IntAct, KEGG, KEGG-MEDICUS, Lit-BM-17, SIGNOR, SPIKE, Wang; PMID 12419244, 15486085, 9027312, 8596636, 11060313, 14766748, 15131699, 16151013, 17289999, 17525735, 19427863, 21199865, 21458670, 21567405, 21671007, 21852238, 22705850, 24814347, 29749471, 33961781, 9111042, 9372935, 9388232, 11283018, 9153240, 9742125, 18547146, 18981409, 19074440, 25241761, 12853473, 14963330, 26186194, 26496610, 28202514, 9824152, 9670005, 18178565, 16189514]
- A0A8I6AJ02 inhibits A0A8I6GCB5 [ACSN, BioGRID, CA1, Cui2007, HINT, HPRD, InnateDB, IntAct, KEGG, KEGG-MEDICUS, Lit-BM-17, MPPI, Macrophage, NetPath, SIGNOR, SPIKE, Wang; PMID 12419244, 15486085, 15231068, 16642033, 21778226, 22262057, 8358790, 10620799, 14980220, 17289999, 17525735, 18981409, 21199865, 21458670, 21671007, 22705850, 26004684, 29749471, 33961781, 9111042, 9130713, 9388232, 9463381, 17097560, 17525161, 10716992, 23479509, 9194558, 9115213, 8183370, 10677502, 17145710]
- A0A8I6GCB5 activates A0A8I6GCB5 [BioGRID, DIP, HINT, IntAct, Lit-BM-17, SIGNOR, SPIKE; PMID 19767770, 18547146, 10620504, 11161816, 15735709, 15920484, 17289999, 19062087, 20360684, 20850011, 21712378, 23374347, 27425408, 32390192, 34101209, 38088212, 14963330, 1558161, 17668322, 18835031, 19074440, 22198199, 10629050, 9670005]
- Bcl2l11 (Bcl-2-like protein 11) activates A0A8I6GCB5 [ACSN, CA1, Cui2007, DIP, HINT, IntAct, KEGG, Lit-BM-17, SIGNOR, SPIKE, Wang; PMID 12419244, 15486085, 11301022, 18948948, 17289999, 17525735, 19427863, 21199865, 23235460, 23374347, 26158515, 26186194, 11997495, 12242151, 22492984, 12198137, 15721256]
- Mcl1 (Induced myeloid leukemia cell differentiation protein Mcl-1 homolog) inhibits A0A8I6GCB5 [ACSN, Cui2007, HINT, HPRD, InnateDB, IntAct, Lit-BM-17, SIGNOR, Wang; PMID 14730312, 15713684, 19062087, 19968986, 10837489, 17525735, 18981409, 21199865, 21458670, 33961781, 15077116, 14766748, 19148187, 21566062, 26186194, 17289999]
- Bid activates A0A8I6GCB5 [ACSN, CA1, Cui2007, HINT, HPRD, IntAct, KEGG, KEGG-MEDICUS, Lit-BM-17, NetPath, SIGNOR, SPIKE, Wang; PMID 14730312, 19062087, 19968986, 8918887, 15574335, 17289999, 20956295, 23374347, 26158515, 25241761, 17520191, 10629050, 12242151, 10949027]
- Gsk3b activates A0A8I6GCB5 [ACSN, PhosphoSite, REACH, SIGNOR, Sparser, iPTMnet; PMID 15525785, 16709574, 17911107, 20976235, 21270764, 26287183, 27762303, 29379583, 33572534]
- Bcl2l2 inhibits A0A8I6GCB5 [Cui2007, HINT, IntAct, SIGNOR, SPIKE, Wang; PMID 17289999, 18981409, 21199865, 25115399, 33961781, 17452531, 18178565]
- Capn1 activates A0A8I6GCB5 [ACSN, Cui2007, Wang; PMID 14612448, 16129881, 17593948, 20709625, 21266584, 21414921, 21670566]
- F7EQF3 activates A0A8I6GCB5 [BioGRID, Cui2007, HINT, HPRD, IntAct, SPIKE, Wang; PMID 11571294, 15901672, 16439990, 17289999, 33961781, 38088212, 16189514]
- Sh3glb1 activates A0A8I6GCB5 [HINT, HPRD, Lit-BM-17, SIGNOR, SPIKE, Wang; PMID 11161816, 11259440, 19074440, 16227588, 16189514]
- Akt1 (RAC-alpha serine/threonine-protein kinase) inhibits A0A8I6GCB5 [ACSN, HINT, InnateDB, SIGNOR, iPTMnet; PMID 14766748, 15642728, 17525161, 26763134]
- Prkcz (Protein kinase C zeta type) inhibits A0A8I6GCB5 [ACSN, InnateDB, PhosphoSite, SIGNOR, iPTMnet; PMID 14766748, 15642728, 17525161, 16679323]
- Pycard activates A0A8I6GCB5 [ACSN, Cui2007, InnateDB, IntAct, SIGNOR, Wang; PMID 14730312, 19062087, 19968986, 16964285]
- Akt3 inhibits A0A8I6GCB5 [ACSN, Cui2007, KEGG, Wang; PMID 14766748, 15642728, 17525161]
- Bcl2l10 (Bcl-2-like protein 10) inhibits A0A8I6GCB5 [Cui2007, HINT, HPRD, Wang; PMID 23235460, 33961781, 11278245]
- Ctbp1 inhibits A0A8I6GCB5 [ACSN, Wang; PMID 12676992, 15613549, 7834749]
- Mapk8 activates A0A8I6GCB5 [ACSN, SPIKE, Wang; PMID 15525785, 16709574, 18471544]
- Tp53 (Cellular tumor antigen p53) activates A0A8I6GCB5 [Cui2007, KEGG, SIGNOR, SPIKE, Wang; PMID 14963330, 16151013, 7834749]
- Ywhaq (14-3-3 protein theta) inhibits A0A8I6GCB5 [Cui2007, HPRD, SPIKE, Wang; PMID 12426317, 16713569]
- A6IYN0 activates A0A8I6GCB5 [HPRD, SPIKE; PMID 15383280]
- Ern1 acts on A0A8I6GCB5 [HPRD, PhosphoPoint; PMID 16645094]
- Faim2 (Protein lifeguard 2) inhibits A0A8I6GCB5 [SPIKE; PMID 19221505]
- Gfi1 inhibits A0A8I6GCB5 [SPIKE; PMID 12874834]
- Hspd1 (60 kDa heat shock protein, mitochondrial) inhibits A0A8I6GCB5 [SPIKE; PMID 18266962]
- Nptx1 (Neuronal pentraxin-1) activates A0A8I6GCB5 [SIGNOR; PMID 23069675]
- Ppm1d inhibits A0A8I6GCB5 [SIGNOR; PMID 23907458]
- Ppp2ca (Serine/threonine-protein phosphatase 2A catalytic subunit alpha isoform) acts on A0A8I6GCB5 [DEPOD; PMID 16679323]
- Ppp2cal1 acts on A0A8I6GCB5 [DEPOD; PMID 16679323]
- Ppp2cb (Serine/threonine-protein phosphatase 2A catalytic subunit beta isoform) acts on A0A8I6GCB5 [DEPOD; PMID 16679323]
- Prkn inhibits A0A8I6GCB5 [KEGG, SIGNOR; PMID 28760928]
- Rere (Arginine-glutamic acid dipeptide repeats protein) activates A0A8I6GCB5 [SIGNOR; PMID 11331249]
- Trim28 (Transcription intermediary factor 1-beta) inhibits A0A8I6GCB5 [SPIKE; PMID 17942393]
- Usp24 activates A0A8I6GCB5 [SIGNOR; PMID 27991932]
- Xrcc6 inhibits A0A8I6GCB5 [Cui2007, SPIKE, Wang; PMID 18710944]
- Signalling regulators without a cited paper, each inhibits A0A8I6GCB5: A0A0G2K8H8, Nr3c1, Rela [Wang]; A0A8I5Y5V8 [Cui2007, KEGG-MEDICUS, Wang]; A0A8I6A306 [KEGG]; Cryab, Ctsk, Dnaja2, Park7, Prnp, Ubb [Cui2007, Wang]; Hk1, Hk2, Hk3, Hkdc1 [KEGG-MEDICUS]
- Signalling regulators without a cited paper, each activates A0A8I6GCB5: A6IUK8, Blk, Crebbp, Dyrk2, Ep300, Hspa5, Jmy, Max, Myc, Pou4f2, Ppp1r13b, Rps6kb1, Sp1, Tnni3k, Tp53bp2, Tp63 [Wang]; Bad, Casp3, Nr4a1, Smpd1, Vdac2 [Cui2007, Wang]; Smc3 [KEGG]
- Signalling regulators without a cited paper, each acts on A0A8I6GCB5: Mapk1, Mapk3 [iPTMnet]; Taf1 [PhosphoPoint]
- Tp53 (Cellular tumor antigen p53) induces transcription of A0A8I6GCB5 [ARACNe-GTEx, DoRothEA-A, DoRothEA-reviews, ExTRI, GOA, HTRI, HTRIdb, IntAct, KEGG, KEGG-MEDICUS, NTNU.Curated, ORegAnno, PAZAR, ReMap, RegNetwork, SIGNOR, TFactS, TRED, TRRUST, DoRothEA confidence A; PMID 10094833, 10101800, 10400708, 10510469, 10559267, 10566557, 10744634, 10777477, 10935506, 11104574, 11118038, 11278953, 11335718, 11395510, 11420692, 11423991, 11429705, 11748232, 11756653, 11850816, 11928223, 12168779, 12173040, 12203124, 12433990, 12560513, 12806965, 12851404, 15242522, 15566940, 15679092, 15851483, 15988033, 16215989, 16341121, 16931621, 17145718, 17280505, 17521288, 17690113, 17693666, 18034190, 18172861, 18381427, 19054058, 19067706, 19242108, 19505426, 20400479, 20546728, 20567883, 20673369, 20840522, 21859835, 22532570, 22732402, 23100276, 24098340, 24336083, 7834749, 8183578, 8564971, 8635454, 8845569, 9000137, 9122197, 9400998, 9445173, 9582019, 9582400]
- Nkx3-1 induces transcription of A0A8I6GCB5 [ExTRI, GEREDB, GOA; PMID 12203124, 17213822, 17486276, 19054058, 19136938, 19242108, 19266349, 19801665, 21594902, 23291169, 8183578]
- A6IUK8 induces transcription of A0A8I6GCB5 [ExTRI, GOA, HTRIdb, TRRUST, DoRothEA confidence D; PMID 10559267, 11748232, 17346710, 17521288, 18034190, 18418051, 18421303, 18644986, 19067706, 21245298]
- A0A0G2K8H8 represses transcription of A0A8I6GCB5 [ExTRI, GOA, NTNU.Curated; PMID 12203124, 12433990, 17145718, 18421303]
- A6HC66 induces transcription of A0A8I6GCB5 [ExTRI, GEREDB, RegNetwork, TRED, TRRUST, DoRothEA confidence A; PMID 15706354, 17558861, 18366759, 24349374]
- A0A8I6AMA1 induces transcription of A0A8I6GCB5 [GEREDB, TRRUST, DoRothEA confidence D; PMID 10050884, 11107122, 19885598]
- Myc (Myc proto-oncogene protein) induces transcription of A0A8I6GCB5 [DoRothEA-A, DoRothEA-reviews, ExTRI, HTRI, HTRIdb, RegNetwork, TRED, DoRothEA confidence A; PMID 11103792, 12695333, 8845569]
- Nfkb1 represses transcription of A0A8I6GCB5 [ExTRI, TRRUST, DoRothEA confidence D; PMID 15613549, 18158998, 20056115]
- Rela represses transcription of A0A8I6GCB5 [ARACNe-GTEx, ExTRI, TRRUST, DoRothEA confidence A; PMID 18034190, 18158998, 20056115]
- Sp1 (Transcription factor Sp1) induces transcription of A0A8I6GCB5 [DoRothEA-A, ExTRI, PAZAR, RegNetwork, TRED, TRRUST, DoRothEA confidence A; PMID 10510469, 11278953, 11748232]
- A6IWP1 induces transcription of A0A8I6GCB5 [TRRUST; PMID 15662138, 16325212]
- Etv4 induces transcription of A0A8I6GCB5 [ExTRI, GEREDB, NTNU.Curated; PMID 15466854, 18510939]
- Foxo1 (Forkhead box protein O1) induces transcription of A0A8I6GCB5 [ExTRI, GEREDB, NTNU.Curated, TFactS; PMID 15632117, 15817464]
- Gfi1 represses transcription of A0A8I6GCB5 [DoRothEA-A, ExTRI, HTRI, HTRIdb, NTNU.Curated, SIGNOR, TRRUST, DoRothEA confidence A; PMID 17213822, 8962093]
- Tp63 (Tumor protein 63) induces transcription of A0A8I6GCB5 [ExTRI, NTNU.Curated, TRRUST, DoRothEA confidence D; PMID 16007146, 24117128]
- A6J4J4 induces transcription of A0A8I6GCB5 [TRRUST; PMID 16214353]
- A6K7B1 induces transcription of A0A8I6GCB5 [Pavlidis2021; PMID 26093302]
- Aatf (Protein AATF) represses transcription of A0A8I6GCB5 [SIGNOR, TRRUST; PMID 22909821]
- Abl1 induces transcription of A0A8I6GCB5 [TRRUST; PMID 11753601]
- Dmap1 induces transcription of A0A8I6GCB5 [TRRUST; PMID 24559687]
- Egr1 induces transcription of A0A8I6GCB5 [ExTRI, NTNU.Curated, PAZAR, Pavlidis2021, RegNetwork, TRED, DoRothEA confidence A; PMID 19137013]
- Elk1 (ETS domain-containing protein Elk-1) induces transcription of A0A8I6GCB5 [ExTRI, NTNU.Curated; PMID 21642427]
- Ell represses transcription of A0A8I6GCB5 [TRRUST; PMID 15851483]
- Ercc2 induces transcription of A0A8I6GCB5 [TRRUST; PMID 22387547]
- Ets1 represses transcription of A0A8I6GCB5 [DoRothEA-A, ExTRI, HTRI, HTRIdb, NTNU.Curated, PAZAR, SIGNOR, TRRUST, DoRothEA confidence A; PMID 17213822]
- Ing4 induces transcription of A0A8I6GCB5 [TRRUST; PMID 20707719]
- Mllt10 represses transcription of A0A8I6GCB5 [TRRUST; PMID 15851483]
- Mllt3 represses transcription of A0A8I6GCB5 [TRRUST; PMID 15851483]
- Nr3c1 induces transcription of A0A8I6GCB5 [TRRUST, DoRothEA confidence D; PMID 17496926]
- Nr4a3 (Nuclear receptor subfamily 4 group A member 3) induces transcription of A0A8I6GCB5 [SIGNOR; PMID 30455429]
- Pax5 induces transcription of A0A8I6GCB5 [TRRUST, DoRothEA confidence D; PMID 22105368]
- Per1 (Period circadian protein homolog 1) represses transcription of A0A8I6GCB5 [TRRUST; PMID 19675098]
- Pou4f2 (POU domain, class 4, transcription factor 2) induces transcription of A0A8I6GCB5 [ExTRI, GEREDB, GOA; PMID 17145718]
- Runx2 induces transcription of A0A8I6GCB5 [ExTRI, NTNU.Curated; PMID 18223689]
- Sox4 represses transcription of A0A8I6GCB5 [ExTRI, NTNU.Curated; PMID 20400479]
- Taf1 represses transcription of A0A8I6GCB5 [GOA; PMID 17237821]
- Wwtr1 induces transcription of A0A8I6GCB5 [SIGNOR, TRRUST; PMID 22470139]
- Yap1 (Transcriptional coactivator YAP1) induces transcription of A0A8I6GCB5 [NTNU.Curated; PMID 19137013]
- Transcription factors without a cited paper, each induces transcription of A0A8I6GCB5: Tcf3 [ARACNe-GTEx, KEGG, KEGG-MEDICUS, DoRothEA confidence D]
- Binding partners, no direction known: A0A8I6A7F7 [Cui2007, HINT, HPRD, SPIKE; PMID 11060313, 15949439, 16713569]; A0A8I6GLQ0 [Cui2007, HINT, HPRD, SPIKE; PMID 11060313, 15949439, 16713569]; A6I200 [HINT, HPRD, InnateDB, SPIKE; PMID 10753914, 14766748, 16189514]; A6ISX9 [HPRD, SPIKE; PMID 11574543]; Kcna3 [HINT, HPRD; PMID 18818304, 20114030]; Ppp1ca [HPRD, InnateDB; PMID 17274640]; Sfnl1 [HPRD, SPIKE; PMID 11574543]; Slc25a4 [HPRD, Lit-BM-17, SPIKE; PMID 9748162, 16189514]; Snca [HINT, IntAct; PMID 11742726, 25241761, 32814053]